Organism: Mus musculus (translated from human by orthology)
Evidence: text mining, prediction, high-throughput screens or automatic expansion of pathway diagrams; not curated as such by hand

Text-mined or predicted regulation:
1. Transcription factors without a cited paper, each regulates transcription of [this gene product]: Ahr, Atf2, Bhlhe22, Bhlhe40, Cdx2, Cebpb, Esrra, Etv1, Fosl2, Foxa2, Foxm1, Foxo1, Foxp1, Gtf2b, Hif1a, Jun, Mafb, Mafk, Meis1, Mnt, Myod1, Ncoa2, Ncoa3, Nfic, Nr2f6, Nr3c1, Nr5a2, Pdx1, Prox1, Runx2, Runx3, Satb1, Smad3, Sox10, Sox13, Spib, Tbx21, Tcf4, Tcf7, Tead4, Terf1, Tp63, Twist1, Vdr, Zfp217, Znf143, Znf207, Znf750 [ReMap, DoRothEA confidence D]; Batf, Tcf12 [ENCODE-distal, ReMap, DoRothEA confidence D]; Bcl11a, Chd2, Ep300, Irf4, Mef2c, Nfkb1, Pax5, Rad21, Sp1, Srf, Yy1 [ENCODE-distal]; Cebpa, Esr1, Fos, Foxa1, Gata2, Tal1, Tfap2c [PAZAR, ReMap, DoRothEA confidence B]; Ctcf, Ets1, Hnf4a, Prdm14, Sox2, Stat1 [PAZAR, DoRothEA confidence D]; E2f1 [RegNetwork, TRED, DoRothEA confidence D]; Ebf1 [ARACNe-GTEx, ENCODE-distal, ENCODE-proximal, ReMap, DoRothEA confidence C]; Gata3 [JASPAR, PAZAR, ReMap, DoRothEA confidence B]; Gata6, Hoxb13, Pou4f2, Tcf7l2 [JASPAR, ReMap, DoRothEA confidence C]; Mef2a [ENCODE-distal, HOCOMOCO, ReMap, DoRothEA confidence C]; Mitf [ARACNe-GTEx, HOCOMOCO, PAZAR, ReMap, DoRothEA confidence A]; Pgr [ARACNe-GTEx, ReMap, DoRothEA confidence C]; Spi1 [ENCODE-distal, PAZAR, ReMap, DoRothEA confidence B]; Usf1 [ENCODE-proximal, HOCOMOCO, ReMap, DoRothEA confidence C]

Target: Gm42906
Identifier: A0A0J9YTR8